Organism: Homo sapiens
Evidence: text mining, prediction, high-throughput screens or automatic expansion of pathway diagrams; not curated as such by hand

Text-mined or predicted regulation:
Transcription factors without a cited paper, each regulates transcription of [this gene product]: AHR, ARNT, BATF, MEIS1, NCOA3, NME2, SATB1 [ReMap, DoRothEA confidence D]; CEBPA, CTCF, E2F1, HNF4A, MITF, SOX2, STAT1, TAL1, TP53 [PAZAR, DoRothEA confidence D]; FOXA1 [HOCOMOCO, JASPAR, PAZAR, DoRothEA confidence C]; ONECUT1 [HOCOMOCO, ReMap, DoRothEA confidence C]

Intercellular roles and location: intracellular

Target: UNC13C
Identifier: Q8NB66
Protein name: Protein unc-13 homolog C